EMBL GEMs Thermodesulfobacterium hydrogeniphilum DSM 14290, a genome-scale metabolic model of Thermodesulfobacterium hydrogeniphilum DSM 14290: subsystems with one or two reactions
The model file names no subsystems; reactions are grouped by the subsystem or pathway that their identifiers have in BiGG, VMH, KEGG or MetaCyc, so a group may be only a fragment of its pathway.

- N-Acetyl-D-glucosamine 6-phosphate ⇌ N-Acetyl-D-glucosamine 1-phosphate in the cytosol. Phosphoacetylglucosamine mutase (EC 5.4.2.3), no gene assigned.
Subsystem: Aminosugars metabolism

- Crotonoyl-CoA + H+ + NADH → Butanoyl-CoA + NAD+ in the cytosol. Acyl-CoA dehydrogenase (butanoyl-CoA) (EC 1.3.99.2), encoded by WP_038056057.1.
- H+ + Trans-Hex-2-enoyl-CoA + NADH → Hexanoyl-CoA (n-C6:0CoA) + NAD+ in the cytosol. Acyl-CoA dehydrogenase (hexanoyl-CoA) (EC 1.3.1.44), encoded by WP_038056057.1.
Subsystem: Fatty Acid Degradation

- ATP + CoA + Propionate (n-C3:0) → AMP + Propanoyl-CoA + Diphosphate in the cytosol. Acetyl-CoA synthase (propionate) (EC 6.2.1.17), encoded by WP_038054848.1 or WP_051920810.1.
Subsystem: Propanoate metabolism

- ATP + Deoxycytidine → ADP + DCMP + H+ in the cytosol. Deoxycytidine kinase (EC 2.7.1.145, 2.7.1.213, 2.7.1.74), no gene assigned.
- ATP + 2-(Formamido)-N1-(5-phospho-D-ribosyl)acetamidine → ADP + 5-amino-1-(5-phospho-D-ribosyl)imidazole + H+ + Phosphate in the cytosol. Phosphoribosylaminoimidazole synthetase (EC 6.3.3.1), encoded by WP_038056096.1.
Subsystem: Nucleotides and nucleic acids

- 5-amino-1-(5-phospho-D-ribosyl)imidazole + CO2 ⇌ 5-amino-1-(5-phospho-D-ribosyl)imidazole-4-carboxylate + H+ in the cytosol. Phosphoribosylaminoimidazole carboxylase (EC 4.1.1.21), no gene assigned.
Subsystem: IMP Biosynthesis

- Hydrogen peroxide + Methanol → Formaldehyde + 2 H2O in the cytosol. Peroxidase (multiple substrates) (EC 1.11.1.7), no gene assigned.
- Formaldehyde + H2O + NAD+ → Formate + 2 H+ + NADH in the cytosol. Aldehyde dehydrogenase  formaldehyde  NAD (EC 1.2.1.46), no gene assigned.
Subsystem: Redox Metabolism

- H2O + NAD+ + Indole 3 acetaldehyde → 2 H+ + NADH + Indole 3 acetate in the cytosol. Aldehyde dehydrogenase (indole-3-acetaldehyde, NAD) (EC 1.2.1.3), no gene assigned.
- 2-Oxoglutarate + L-Tryptophan ⇌ L-Glutamate + Indolepyruvate in the cytosol. Tryptophan transaminase (EC 2.6.1.27), encoded by WP_038055344.1.
Subsystem: Tryptophan metabolism

- NAD+ + Benzyl alcohol ⇌ H+ + NADH + Benzaldehyde in the cytosol. Benzyl alcohol dehydrogenase (EC 1.1.1.90), no gene assigned.
- H2O + NAD+ + Benzaldehyde → 2 H+ + NADH + Benzoate in the cytosol. Benzaldehyde dehydrogenase (EC 1.2.1.29), no gene assigned.
Subsystem: Aromatic Compound degradation

- Acetoacetyl-ACP + 11 H+ + 3 Malonyl-[acyl-carrier protein] + 8 NADPH → 3 Acyl carrier protein + 3 CO2 + Decanoyl-ACP (n-C10:0ACP) + 4 H2O + 8 NADP+ in the cytosol. Fatty acid biosynthesis (n-C10:0), no gene assigned.
- Dodecanoyl-ACP (n-C12:0ACP) + 3 H+ + Malonyl-[acyl-carrier protein] + 2 NADPH → Acyl carrier protein + CO2 + H2O + Myristoyl-ACP (n-C14:0ACP) + 2 NADP+ in the cytosol. Fatty acid biosynthesis (n-C14:0), no gene assigned.
Subsystem: Fatty acid synthesis

- DCMP + H+ + H2O ⇌ DUMP + Ammonium in the cytosol. DCMP deaminase (EC 3.5.4.12), encoded by WP_051920354.1.
- H+ + IDP + Phosphoenolpyruvate → ITP + Pyruvate in the cytosol. Pyruvate kinase(5) (EC 2.7.1.40), encoded by WP_038055553.1.
Subsystem: Pyrimidine metabolism

- Dihydroneopterin → Glycolaldehyde + 2 Amino 4 hydroxy 6 hydroxymethyl 7 8 dihydropteridine in the cytosol. Dihydroneopterin aldolase, no gene assigned.
Subsystem: Folate biosynthesis

- GTP + 3 H2O → Formate + 2 H+ + Diphosphate + 2 5 Diamino 6 hydroxy 4 5 phosphoribosylamino pyrimidine in the cytosol. GTP cyclohydrolase II, no gene assigned.
- H+ + H2O + 2 5 Diamino 6 hydroxy 4 5 phosphoribosylamino pyrimidine → 5-Amino-6-(5'-phosphoribosylamino)uracil + Ammonium in the cytosol. Diaminohydroxyphosphoribosylaminopyrimidine deaminase, encoded by WP_038056458.1.
Subsystem: Riboflavin metabolism

- Farnesyl diphosphate + 7 Isopentenyl diphosphate → 7 Diphosphate + All trans Decaprenyl diphosphate in the cytosol. Decaprenyl synthase (EC 2.5.1.91), encoded by WP_038055519.1.
- Isopentenyl diphosphate + All trans Decaprenyl diphosphate → Diphosphate + Undecaprenyl diphosphate in the cytosol. Undecaprenyl-diphosphate synthase, encoded by WP_038055519.1.
Subsystem: Polyprenyl Metabolism

- D-Fructose 1-phosphate ⇌ Dihydroxyacetone phosphate + D-Glyceraldehyde in the cytosol. D Fructose 1 phosphate D glyceraldehyde 3 phosphate lyase (EC 4.1.2.13), no gene assigned.
- GTP + H+ + D-Mannose 1-phosphate → GDP-D-mannose + Diphosphate in the cytosol. Mannose 1 phosphate guanylyltransferase (EC 2.7.7.13), encoded by WP_084222154.1.
Subsystem: Fructose and mannose metabolism

- Formate + NAD+ → CO2 + NADH in the cytosol. Formate dehydrogenase (EC 1.2.1.2), encoded by WP_038055192.1 and WP_038058091.1.
Subsystem: Methane metabolism

- CO2 + H+ + Ferredoxin (reduced form 4:2) → Formate + Ferredoxin (oxidized form 4:2) in the cytosol. Formate Dehydrogenase(Ferredoxin dependent), encoded by WP_051920782.1.
- H+ + 5,10-Methylenetetrahydrofolate + 2 NADH + Ferredoxin (oxidized form 4:2) ⇌ 5-Methyltetrahydrofolate + 2 NAD+ + Ferredoxin (reduced form 4:2) in the cytosol. 5,10-methylenetetrahydrofolate reductase (Ferredoxin) Electron bifurcating, encoded by WP_038057849.1 and WP_038057851.1.
Subsystem: Wood Ljungadhl Pathway

- H2O + Alpha,alpha'-Trehalose 6-phosphate → D-Fructose + D-Glucose 6-phosphate in the cytosol. Beta-fructofuranosidase, no gene assigned.
- H2O + Maltose → 2 D-Glucose in the cytosol. Alpha glucosidase (EC 3.2.1.20), encoded by WP_038057400.1.
Subsystem: Starch and sucrose metabolism

- ATP + L-Glutamate + Ammonium → ADP + L-Glutamine + H+ + Phosphate in the cytosol. Glutamine synthetase (EC 6.3.1.2), encoded by WP_038058009.1.
- 2-Oxoglutarate + L-Glutamine + H+ + NADPH → 2 L-Glutamate + NADP+ in the cytosol. Glutamate synthase (NADPH) (EC 1.4.1.13), encoded by WP_051920778.1 and WP_084222218.1.
Subsystem: Glutamate metabolism

- Glyoxylate + H+ + NADH → Glycolate + NAD+ in the cytosol. Glycolate dehydrogenase (NAD) (EC 1.1.1.79), encoded by WP_038055442.1.
Subsystem: Glyoxylate Metabolism

- Glycolate + O2 → Glyoxylate + Hydrogen peroxide in the cytosol. Glycolate oxidase (EC 1.1.3.15), no gene assigned.
Subsystem: Glyoxylate and dicarboxylate metabolism

- (R)-S-Lactoylglutathione ⇌ Reduced glutathione + Methylglyoxal in the cytosol. Glyoxalase I; Ni-dependent (EC 4.4.1.5), no gene assigned.
Subsystem: Calvin cycle/Pentose phosphate pathway

- CO2 + H2O ⇌ H+ + Bicarbonate in the cytosol. HCO3 equilibration reaction (EC 4.2.1.1), spontaneous (no gene).
Subsystem: Butanoate metabolism

- 2-Hydroxyhepta-2-4-dienedioate ⇌ 2-Oxohept-3-ene-1,7-dioate in the cytosol. 2-hydroxyhepta-2,4-diene-1,7-dioate isomerase, encoded by WP_038056659.1.
Subsystem: Tyrosine metabolism

- H+ [extracellular space] + Isocitrate [extracellular space] ⇌ H+ [cytosol] + Isocitrate [cytosol]. Isocitrate transport inout via proton symport, no gene assigned.
Subsystem: ICIT transport

- ATP + 2-Inosose → ADP + Dihydroxyacetone phosphate + 2 H+ + Malonate semialdehyde in the cytosol. Inositol catabolic reactions  lumped, no gene assigned.
- 2-Methylcitrate ⇌ Methylisocitrate in the cytosol. Methyl cis aconitase, no gene assigned.
Subsystem: Carbohydrates and related molecules

- H+ + NADPH + 0.5 O2 → H2O + NADP+ in the cytosol. Mehler reaction (EC 1.6.3.2), encoded by WP_051920548.1.
Subsystem: Photosynthesis

- D-Glucose 6-phosphate → 1D-myo-Inositol 1-phosphate in the cytosol. Myo Inositol 1 phosphate synthase (EC 5.5.1.4), encoded by WP_038056534.1.
Subsystem: Inositol phosphate metabolism

- CoA + Malonate semialdehyde + NAD+ → Acetyl-CoA + CO2 + NADH in the cytosol. Methylmalonate-semialdehyde dehydrogenase (malonic semialdehyde) (EC 1.2.1.27), no gene assigned.
Subsystem: Inositol Metabolism

- ATP + H2O → ADP + H+ + Phosphate in the cytosol. Nucleoside-triphosphatase (ATP) (EC 3.6.4.9), encoded by WP_038055175.1 or WP_038056038.1.
- ATP + H2O → ADP + H+ + Phosphate in the cytosol. ATP maintenance requirement (EC 3.6.1.15, 3.6.1.3, 3.6.1.5), spontaneous (no gene).
Subsystem: Biomass and maintenance functions

- (S)-3-Methyl-2-oxopentanoate + CoA + NAD+ → CO2 + NADH + 2-Methylbutanoyl-CoA in the cytosol. 2-oxoisovalerate dehydrogenase (acylating; 3-methyl-2-oxopentanoate) (EC 1.2.1.25), no gene assigned.
Subsystem: Valine, leucine and isoleucine degradation

- H2O + 3'-Phosphoadenylyl sulfate → 2 H+ + Adenosine 3',5'-bisphosphate + Sulfate in the cytosol. PAPSSH (EC 3.6.2.2), no gene assigned.
- 3 Menaquinol 8 [cytosol] + 2 H+ [periplasm] + Sulfite [periplasm] → 3 Menaquinone 8 [cytosol] + 3 H2O [periplasm] + Hydrogen sulfide [periplasm]. Sulfite reductase (menaquinol) periplasmic, no gene assigned.
Subsystem: Sulfur metabolism

- ATP + Bicarbonate + Pyruvate → ADP + H+ + Oxaloacetate + Phosphate in the cytosol. Pyruvate carboxylase (EC 6.4.1.1), encoded by WP_038057005.1 or WP_038057006.1 or WP_038057106.1.
Subsystem: TCA cycle

- CoA + FMN + H+ + Pyruvate → Acetyl-CoA + CO2 + Reduced FMN in the cytosol. PDH2, no gene assigned.
Subsystem: Glycolysis

- H+ [extracellular space] + Ribitol [extracellular space] → H+ [cytosol] + Ribitol [cytosol]. Ribitol transport in via proton symporter, no gene assigned.
- NAD+ + Ribitol ⇌ H+ + NADH + D-Ribulose in the cytosol. Ribitol dehydrogenase (EC 1.1.1.56), no gene assigned.
Subsystem: Pentose and glucuronate interconversions

- D-Fructose 6-phosphate + UDPglucose → H+ + Sucrose 6-phosphate + UDP in the cytosol. Sucrose phosphate synthase (EC 2.4.1.14), encoded by WP_038056446.1.
Subsystem: Glycogen and sucrose metabolism

- Pyruvate + L-Serine ⇌ L-Alanine + Hydroxypyruvate in the cytosol. Serine-pyruvate aminotransferase (EC 2.6.1.51), encoded by WP_038057800.1.
Subsystem: Alanine, aspartate and glutamate metabolism

- H+ + NADPH + Succinyl-CoA ⇌ CoA + NADP+ + Succinic semialdehyde in the cytosol. Succinyl-coA reductase (NADPH) (EC 1.2.1.76), no gene assigned.
Subsystem: Oxidoreduction of electron transfer metabolites

- Succinate [cytosol] + Fumarate [extracellular space] ⇌ Fumarate [cytosol] + Succinate [extracellular space]. Succinate:fumarate antiporter, no gene assigned.
Subsystem: FUM transport

- DTDP-L-rhamnose + NADP+ ⇌ DTDP-4-dehydro-6-deoxy-L-mannose + H+ + NADPH in the cytosol. DTDP-4-dehydrorhamnose reductase (EC 1.1.1.133), encoded by WP_038056222.1.
Subsystem: Lipopolysaccharide biosynthesis

- L-Allo-threonine → Acetaldehyde + Glycine in the cytosol. L-allo-Threonine Aldolase (EC 4.1.2.5), encoded by WP_038054907.1.
- L-Threonine → Acetaldehyde + Glycine in the cytosol. Threonine aldolase (EC 4.1.2.5), encoded by WP_038054907.1.
Subsystem: Glycine, serine, alanine, and threonine metabolism

- DUMP + Reduced FMN + 5,10-Methylenetetrahydrofolate → DTMP + FMN + 5,6,7,8-Tetrahydrofolate in the cytosol. TMDSf (EC 2.1.1.45), no gene assigned.
Subsystem: Nucleotide interconversion

- H2O + Thiamin → 4-Amino-5-hydroxymethyl-2-methylpyrimidine + 4-Methyl-5-(2-hydroxyethyl)-thiazole + H+ in the cytosol. Thiaminase (EC 3.5.99.2), no gene assigned.
Subsystem: Thiamine metabolism

- H+ + NADH + O2 + Toluene → H2O + NAD+ + Benzyl alcohol in the cytosol. Toluene monooxygenase  pWW0 (EC 1.14.13, 1.14.13.), no gene assigned.
Subsystem: Aromatic Compounds Degradation, Toluene Pathway